Organism: Phyllostachys edulis
Source: MosobambooCyc enzyme list, placed on PMN pathways by enzyme name (computationally predicted pathway/genome database)

Steps:
1. a dolichyl phosphate + UDP-N-acetyl-α-D-glucosamine => N-acetyl-α-D-glucosaminyl-diphosphodolichol + UMP (EC 2.7.8.15)
   no enzyme is linked to this step in the database
2. N-acetyl-α-D-glucosaminyl-diphosphodolichol + UDP-N-acetyl-α-D-glucosamine => N-acetyl-β-D-glucosaminyl-(1→4)-N-acetyl-α-D-glucosaminyl-diphosphodolichol + H+ + UDP (EC 2.4.1.141)
   enzyme: N-acetylglucosaminyldiphosphodolichol N-acetylglucosaminyltransferase, encoded by PH02Gene38833, PH02Gene13160
3. N-acetyl-β-D-glucosaminyl-(1→4)-N-acetyl-α-D-glucosaminyl-diphosphodolichol + GDP-α-D-mannose => β-D-Man-(1→4)-β-D-GlcNAc-(1→4)-α-D-GlcNAc-diphosphodolichol + H+ + GDP (EC 2.4.1.142)
   enzyme: chitobiosyldiphosphodolichol beta-mannosyltransferase, encoded by PH02Gene05502, PH02Gene42408, PH02Gene19541, PH02Gene19542
4. β-D-Man-(1→4)-β-D-GlcNAc-(1→4)-α-D-GlcNAc-diphosphodolichol + GDP-α-D-mannose => α-D-Man-(1→3)-β-D-Man-(1→4)-β-D-GlcNAc-(1→4)-α-D-GlcNAc-diphosphodolichol + H+ + GDP (EC 2.4.1.132)
   enzyme: GDP-Man:Man1GlcNAc2-PP-dolichol alpha-1,3-mannosyltransferase, encoded by PH02Gene03824, PH02Gene02302, PH02Gene00658
5. α-D-Man-(1→3)-β-D-Man-(1→4)-β-D-GlcNAc-(1→4)-α-D-GlcNAc-diphosphodolichol + GDP-α-D-mannose => α-D-Man-(1→3)-[α-D-Man-(1→6)]-α-D-Man-(1→4)-β-D-GlcNAc-(1→4)-α-D-GlcNAc-diphosphodolichol + H+ + GDP (EC 2.4.1.257)
   enzyme: GDP-Man:Man2GlcNAc2-PP-dolichol alpha-1,6-mannosyltransferase, encoded by PH02Gene03824, PH02Gene02302, PH02Gene00658
6. α-D-Man-(1→3)-[α-D-Man-(1→6)]-α-D-Man-(1→4)-β-D-GlcNAc-(1→4)-α-D-GlcNAc-diphosphodolichol + 2 GDP-α-D-mannose => α-D-Man-(1→2)-α-D-Man-(1→2)-α-D-Man-(1→3)-[α-D-Man-(1→6)]-β-D-Man-(1→4)-β-D-GlcNAc-(1→4)-α-D-GlcNAc-diphosphodolichol + 2 GDP + 2 H+ (EC 2.4.1.131)
   enzyme: DP-Man:Man3GlcNAc2-PP-dolichol alpha-1,2-mannosyltransferase, encoded by PH02Gene01200, PH02Gene37702
7. α-D-Man-(1→2)-α-D-Man-(1→2)-α-D-Man-(1→3)-[α-D-Man-(1→6)]-β-D-Man-(1→4)-β-D-GlcNAc-(1→4)-α-D-GlcNAc-diphosphodolichol [in] => α-D-Man-(1→2)-α-D-Man-(1→2)-α-D-Man-(1→3)-[α-D-Man-(1→6)]-β-D-Man-(1→4)-β-D-GlcNAc-(1→4)-α-D-GlcNAc-diphosphodolichol [out]
   no enzyme is linked to this step in the database
8. GDP-α-D-mannose + a dolichyl phosphate => a dolichyl β-D-mannosyl phosphate + GDP (EC 2.4.1.83)
   no enzyme is linked to this step in the database
9. a dolichyl β-D-mannosyl phosphate [in] => a dolichyl β-D-mannosyl phosphate [out]
   no enzyme is linked to this step in the database
10. α-D-Man-(1→2)-α-D-Man-(1→2)-α-D-Man-(1→3)-[α-D-Man-(1→6)]-β-D-Man-(1→4)-β-D-GlcNAc-(1→4)-α-D-GlcNAc-diphosphodolichol + a dolichyl β-D-mannosyl phosphate => α-D-Man-(1→2)-α-D-Man-(1→2)-α-D-Man-(1→3)-[α-D-Man-(1→3)-α-D-Man-(1→6)]-β-D-Man-(1→4)-β-D-GlcNAc-(1→4)-α-D-GlcNAc-diphosphodolichol + a dolichyl phosphate + H+ (EC 2.4.1.258)
   enzyme: dolichyl-P-Man:Man5GlcNAc2-PP-dolichol alpha-1,3-mannosyltransferase, encoded by PH02Gene27386
   follows step 7
11. α-D-Man-(1→2)-α-D-Man-(1→2)-α-D-Man-(1→3)-[α-D-Man-(1→3)-α-D-Man-(1→6)]-β-D-Man-(1→4)-β-D-GlcNAc-(1→4)-α-D-GlcNAc-diphosphodolichol + a dolichyl β-D-mannosyl phosphate => α-D-Man-(1→2)-α-D-Man-(1→2)-α-D-Man-(1→3)-[α-D-Man-(1→2)-α-D-Man-(1→3)-α-D-Man-(1→6)]-β-D-Man-(1→4)-β-D-GlcNAc-(1→4)-α-D-GlcNAc-diphosphodolichol + a dolichyl phosphate + H+ (EC 2.4.1.259)
   enzyme: (mannosyl)6-(N-acetylglucosaminyl)2-diphosphodolichol:dolichyl beta-D-mannosyl phosphate mannosyl transferase, encoded by PH02Gene25396, PH02Gene31110, PH02Gene05672, PH02Gene31989
12. α-D-Man-(1→2)-α-D-Man-(1→2)-α-D-Man-(1→3)-[α-D-Man-(1→2)-α-D-Man-(1→3)-α-D-Man-(1→6)]-β-D-Man-(1→4)-β-D-GlcNAc-(1→4)-α-D-GlcNAc-diphosphodolichol + a dolichyl β-D-mannosyl phosphate => α-D-Man-a-(1→2)-α-D-Man-(1→2)-α-D-Man-(1→3)-[α-D-Man-(1→2)-α-D-Man-(1→3)-[α-D-Man-(1→6)]-α-D-Man-(1→6)]-β-D-Man-(1→4)-β-D-GlcNAc-(1→4)-α-D-GlcNAc-diphosphodolichol + a dolichyl phosphate + H+ (EC 2.4.1.260)
   enzyme: dolichyl-P-Man:Man7GlcNAc2-PP-dolichol alpha-1,6-mannosyltransferase, encoded by PH02Gene27462, PH02Gene02003
13. α-D-Man-a-(1→2)-α-D-Man-(1→2)-α-D-Man-(1→3)-[α-D-Man-(1→2)-α-D-Man-(1→3)-[α-D-Man-(1→6)]-α-D-Man-(1→6)]-β-D-Man-(1→4)-β-D-GlcNAc-(1→4)-α-D-GlcNAc-diphosphodolichol + a dolichyl β-D-mannosyl phosphate => α-D-Man-(1→2)-α-D-Man-(1→2)-α-D-Man-(1→3)-[α-D-Man-(1→2)-α-D-Man-(1→3)-[α-D-Man-(1→2)-α-D-Man-(1→6)]-α-D-Man-(1→6)]-β-D-Man-(1→4)-β-D-GlcNAc-(1→4)-α-D-GlcNAc-diphosphodolichol + a dolichyl phosphate + H+ (EC 2.4.1.261)
   enzyme: (mannosyl)8-(N-acetylglucosaminyl)2-diphosphodolichol:dolichyl beta-D-mannosyl phosphate mannosyl transferase, encoded by PH02Gene25396, PH02Gene31110, PH02Gene05672, PH02Gene31989
14. a dolichyl phosphate + UDP-α-D-glucose => a dolichyl β-D-glucosyl phosphate + UDP (EC 2.4.1.117)
   enzyme: UDP-glucose:dolichyl-phosphate glucosyltransferase, encoded by PH02Gene25131, PH02Gene42529, PH02Gene48863, PH02Gene06073, PH02Gene18661
15. a dolichyl β-D-glucosyl phosphate [in] => a dolichyl β-D-glucosyl phosphate [out]
   no enzyme is linked to this step in the database
16. α-D-Man-(1→2)-α-D-Man-(1→2)-α-D-Man-(1→3)-[α-D-Man-(1→2)-α-D-Man-(1→3)-[α-D-Man-(1→2)-α-D-Man-(1→6)]-α-D-Man-(1→6)]-β-D-Man-(1→4)-β-D-GlcNAc-(1→4)-α-D-GlcNAc-diphosphodolichol + a dolichyl β-D-glucosyl phosphate => α-D-Glc-(1→3)-α-D-Man-(1→2)-α-D-Man-(1→2)-α-D-Man-(1→3)-[α-D-Man-(1→2)-α-D-Man-(1→3)-[α-D-Man-(1→2)-α-D-Man-(1→6)]-α-D-Man-(1→6)]-β-D-Man-(1→4)-β-D-GlcNAc-(1→4)-α-D-GlcNAc-diphosphodolichol + a dolichyl phosphate + H+ (EC 2.4.1.267)
   enzyme: (mannosyl)9-(N-acetylglucosaminyl)2-diphosphodolichol glucosyltransferase, encoded by PH02Gene19291, PH02Gene12386, PH02Gene47407
   follows step 13
17. α-D-Glc-(1→3)-α-D-Man-(1→2)-α-D-Man-(1→2)-α-D-Man-(1→3)-[α-D-Man-(1→2)-α-D-Man-(1→3)-[α-D-Man-(1→2)-α-D-Man-(1→6)]-α-D-Man-(1→6)]-β-D-Man-(1→4)-β-D-GlcNAc-(1→4)-α-D-GlcNAc-diphosphodolichol + a dolichyl β-D-glucosyl phosphate => α-D-Glc-(1→3)-α-D-Glc-(1→3)-α-D-Man-(1→2)-α-D-Man-(1→2)-α-D-Man-(1→3)-[α-D-Man-(1→2)-α-D-Man-(1→3)-[α-D-Man-(1→2)-α-D-Man-(1→6)]-α-D-Man-(1→6)]-β-D-Man-(1→4)-β-D-GlcNAc-(1→4)-α-D-GlcNAc-diphosphodolichol + a dolichyl phosphate + H+ (EC 2.4.1.265)
   no enzyme is linked to this step in the database
18. α-D-Glc-(1→3)-α-D-Glc-(1→3)-α-D-Man-(1→2)-α-D-Man-(1→2)-α-D-Man-(1→3)-[α-D-Man-(1→2)-α-D-Man-(1→3)-[α-D-Man-(1→2)-α-D-Man-(1→6)]-α-D-Man-(1→6)]-β-D-Man-(1→4)-β-D-GlcNAc-(1→4)-α-D-GlcNAc-diphosphodolichol + a dolichyl β-D-glucosyl phosphate => α-D-Glc-(1→2)-α-D-Glc-(1→3)-α-D-Glc-(1→3)-α-D-Man-(1→2)-α-D-Man-(1→2)-α-D-Man-(1→3)-[α-D-Man-(1→2)-α-D-Man-(1→3)-[α-D-Man-(1→2)-α-D-Man-(1→6)]-α-D-Man-(1→6)]-β-D-Man-(1→4)-β-D-GlcNAc-(1→4)-α-D-GlcNAc-diphosphodolichol + a dolichyl phosphate + H+ (EC 2.4.1.256)
   enzyme: dolichyl-P-Glc:Glc2Man9GlcNAc2-PP-dolichol alpha-1,2-glucosyltransferase, encoded by PH02Gene06633, PH02Gene24466, PH02Gene24467
19. α-D-Glc-(1→2)-α-D-Glc-(1→3)-α-D-Glc-(1→3)-α-D-Man-(1→2)-α-D-Man-(1→2)-α-D-Man-(1→3)-[α-D-Man-(1→2)-α-D-Man-(1→3)-[α-D-Man-(1→2)-α-D-Man-(1→6)]-α-D-Man-(1→6)]-β-D-Man-(1→4)-β-D-GlcNAc-(1→4)-α-D-GlcNAc-diphosphodolichol + a [protein]-L-asparagine => a dolichyl diphosphate + Glc3Man9(GlcNAc)2-[protein] [in] + H+ [in] (EC 2.4.99.18)
   no enzyme is linked to this step in the database

Genes (29): PH02Gene38833, PH02Gene13160, PH02Gene05502, PH02Gene42408, PH02Gene19541, PH02Gene19542, PH02Gene03824, PH02Gene02302, PH02Gene00658, PH02Gene01200, PH02Gene37702, PH02Gene27386, PH02Gene25396, PH02Gene31110, PH02Gene05672, PH02Gene31989, PH02Gene27462, PH02Gene02003, PH02Gene25131, PH02Gene42529, PH02Gene48863, PH02Gene06073, PH02Gene18661, PH02Gene19291, PH02Gene12386, PH02Gene47407, PH02Gene06633, PH02Gene24466, PH02Gene24467

The pathway described above is: protein N-glycosylation initial phase (eukaryotic)

Identifier: MANNOSYL-CHITO-DOLICHOL-BIOSYNTHESIS
Synonyms: mannosyl-chito-dolichol biosynthesis; eukaryotic N-linked glycosylation initial steps; dolichyl-diphosphooligosaccharide biosynthesis and attachment
Pathway class: Oligosaccharide Biosynthesis; Protein Glycosylation
Linked pathways: Glc3Man9(GlcNAc)2-[protein] -> protein N-glycosylation (yeast) processing in the ER; UDP-α-D-glucose -> UDP-α-D-glucose biosynthesis I; GDP-α-D-mannose -> GDP-mannose biosynthesis; a dolichyl phosphate -> dolichol and dolichyl phosphate biosynthesis
Evidence in the reference record: experimental
References: PMID 11278778, 10336995, 9878760, 16100113, 15615718, 8472892, 3896128

Summary (from the reference record of this pathway):
General Information: Eukaryotes synthesize asparagine-linked glycans using the lipid-linked precursor, dolichyl-diphosphooligosaccharide. Animals, plants, most fungi, Dictyostelium discoideum (slime mold), and Euglena gracilis use this tetradecasaccharide (14-sugar) precursor, although other protists glycosylate the precursor differently [PMID 15665075, 6088086]. The pathway for N-glycosylation is highly conserved. There is sequence similarity between some of the eukaryotic glycosyltransferases and bacterial transferases involved in murein and lipopolysaccharide biosynthesis. In addition, an N-linked protein glycosylation pathway similar to eukaryotes is found in the archaea (reviewed in [PMID 9878760]). The biosynthetic pathway for this lipid-linked precursor begins with the phosphorylation of dolichol, followed by stepwise addition of sugar residues to form the product dolichyl-diphosphooligosaccharide. This pathway is of particular interest in humans, because defects in the glycosyltransferases involved lead to congenital disorders of glycosylation. The genetic analysis of this pathway in a model organism, the budding yeast Saccharomyces cerevisiae, has helped to elucidate the molecular basis of these disorders (reviewed in [PMID 11306275]). Note that in plants, little information is known concerning the biosynthesis of dolichols [PMID 15336563]. Dolichyl phosphate is the essential carrier lipid for glycosyl residues. Each of the glycosyl residues is added by a specific glycosyltransferase, although not all have been defined [PMID 10517826]. Reactions in this pathway without defined or putative enzymes are indicated as hypothetical. The substrate specificity of these enzymes results in a highly ordered assembly of glycosyl residues [PMID 10336995]. Very little information regarding this pathway is available for the species Arabidopsis thaliana.
